A KEGG organism pathway
Organism: Streptomyces vinaceus (Prokaryotes > Bacteria > Actinomycetota > Streptomyces)
Projected from a reference pathway through KEGG orthologs, so not all of it need apply to this organism.

Reactions
- Geranylgeranyl diphosphate => Prephytoene diphosphate. 2 Geranylgeranyl diphosphate <=> Diphosphate + Prephytoene diphosphate (R02065, EC 2.5.1.32). Catalysed by 15-cis-phytoene synthase: CP980_04135, hpnD (CP980_05875).
- Prephytoene diphosphate => 15-cis-Phytoene. Prephytoene diphosphate <=> Diphosphate + 15-cis-Phytoene (R04218, EC 2.5.1.32). Catalysed by 15-cis-phytoene synthase: CP980_04135, hpnD.
- Prephytoene diphosphate => 15-cis-Phytoene. Prephytoene diphosphate <=> all-trans-Phytoene + Diphosphate (R07270, EC 2.5.1.32). Catalysed by 15-cis-phytoene synthase: CP980_04135, hpnD.

The pathway described above: Carotenoid biosynthesis - Streptomyces vinaceus
KEGG pathway svn00906
Class: Metabolism > Metabolism of terpenoids and polyketides
